Pathway: Arginine and proline metabolism - Trueperella bernardiae
KEGG pathway tber00330
Organism: Trueperella bernardiae (Prokaryotes > Bacteria > Actinomycetota > Trueperella)
The steps and any description are KEGG's general ones. This genome's genes are matched to them by orthology.
Only part of this genome's gene assignments is listed here.
Class: Metabolism > Amino acid metabolism

Reactions
(S)-1-Pyrroline-5-carboxylate <=> L-Proline. L-Proline + NADP+ <=> (S)-1-Pyrroline-5-carboxylate + NADPH + H+ (R01251, EC 1.5.1.2). Catalysed by pyrroline-5-carboxylate reductase: proC (QPC17_02845).
(S)-1-Pyrroline-5-carboxylate <=> L-Proline. L-Proline + NAD+ <=> (S)-1-Pyrroline-5-carboxylate + NADH + H+ (R01248, EC 1.5.1.2). Catalysed by pyrroline-5-carboxylate reductase: proC.
L-1-Pyrroline-3-hydroxy-5-carboxylate => Hydroxyproline. Hydroxyproline + NAD+ <=> L-1-Pyrroline-3-hydroxy-5-carboxylate + NADH + H+ (R03291, EC 1.5.1.2). Catalysed by pyrroline-5-carboxylate reductase: proC.
L-1-Pyrroline-3-hydroxy-5-carboxylate => Hydroxyproline. Hydroxyproline + NADP+ <=> L-1-Pyrroline-3-hydroxy-5-carboxylate + NADPH + H+ (R03293, EC 1.5.1.2). Catalysed by pyrroline-5-carboxylate reductase: proC.
L-erythro-4-Hydroxyglutamate => (4R)-4-Hydroxy-2-oxoglutarate. L-erythro-4-Hydroxyglutamate + 2-Oxoglutarate <=> (4R)-4-Hydroxy-2-oxoglutarate + L-Glutamate (R05052, EC 2.6.1.1). Catalysed by aspartate aminotransferase: QPC17_01860.
